Xylan degradation in Actinacidiphila rubida

Class: Glycan degradation. Proteins placed by automatic annotation (unreviewed entries).

Other members. Genes: SAMN05216267_104153 (A0A1H8SEF1), SAMN05216267_10871 (A0A1H8UUQ1), SAMN05216267_11024 (A0A1H8V3R0)
